Organism: Marchantia polymorpha
Source: MapMan bin assignment (PLAZA 5.0)

Genes assigned to this bin (2):
- Mapoly0023s0181
- Mapoly0033s0155

MapMan bin: Chromatin organisation > nucleosome remodeling > SWI/SNF chromatin remodeling complexes > plant-specific components > component LUH
Identifier: 12.4.1.3.4
Parent bin: Chromatin organisation > nucleosome remodeling > SWI/SNF chromatin remodeling complexes > plant-specific components
